Organism: Eucalyptus grandis
Source: MapMan bin assignment (PLAZA 5.0)

Genes assigned to this bin (1):
- LOC104438606 (probable 3-deoxy-D-manno-octulosonic acid transferase, mitochondrial)

MapMan bin: Lipid metabolism > lipid A biosynthesis > 3-deoxy-D-manno-octulosonic acid (Kdo) transferase (KdtA)
Identifier: 5.6.6
Parent bin: Lipid metabolism > lipid A biosynthesis
